Thiamine diphosphate biosynthesis in Paracidovorax cattleyae

Class: Cofactor biosynthesis. Proteins placed by automatic annotation (unreviewed entries).

Sub-pathway: thiamine diphosphate from thiamine phosphate
Step 1 of 1: thiamine-phosphate kinase (EC 2.7.4.16). Genes: thiL (SAMN04489708_10817, A0A1H0QBU8)
  thiamine phosphate + ATP = thiamine diphosphate + ADP [RHEA:15913]

Not placed at a step:
Member: phosphomethylpyrimidine synthase (EC 4.1.99.17). Genes: thiC (SAMN04489708_12042, A0A1H0UJ83)
  5-amino-1-(5-phospho-beta-D-ribosyl)imidazole + S-adenosyl-L-methionine = 4-amino-2-methyl-5-(phosphooxymethyl)pyrimidine + CO + 5'-deoxyadenosine + formate + L-methionine + 3 H(+) [RHEA:24840]
Member: thiazole synthase (EC 2.8.1.10). Genes: thiG (SAMN04489708_10358, A0A1H0LZP8)
  [ThiS sulfur-carrier protein]-C-terminal-Gly-aminoethanethioate + 2-iminoacetate + 1-deoxy-D-xylulose 5-phosphate = [ThiS sulfur-carrier protein]-C-terminal Gly-Gly + 2-[(2R,5Z)-2-carboxy-4-methylthiazol-5(2H)-ylidene]ethyl phosphate + 2 H2O + H(+) [RHEA:26297]
Other members. Genes: SAMN04489708_10354 (A0A1H0LZQ0), SAMN04489708_11297 (A0A1H0SID0)
